MapMan bin: Redox homeostasis > thiol-based redox regulation > thioredoxin activities > O-type thioredoxin
Species: Beta vulgaris subsp. vulgaris
Database: MapMan bin assignment (MapMan store resource 534)
Identifier: 10.4.3.3
Parent bin: Redox homeostasis > thiol-based redox regulation > thioredoxin activities

Genes assigned to this bin (1):
- bv7_163180_ncja
